# Lipid metabolism > phytosterol biosynthesis > phytosterol homeostasis

Organism: Erigeron canadensis
Source: MapMan bin assignment (PLAZA 5.0)

Lipid metabolism > phytosterol biosynthesis > phytosterol homeostasis > regulatory protein (HISE1) (1):
ECA233G0813

Identifier: 5.5.5
Parent bin: Lipid metabolism > phytosterol biosynthesis
Child terms with annotated genes: Lipid metabolism > phytosterol biosynthesis > phytosterol homeostasis > regulatory protein (HISE1) (1)
